7,8-dihydroneopterin triphosphate biosynthesis in Phenylobacterium kunshanense

Class: Cofactor biosynthesis. Proteins placed by automatic annotation (unreviewed entries).

Sub-pathway: 7,8-dihydroneopterin triphosphate from GTP
Step 1 of 1: GTP cyclohydrolase I (EC 3.5.4.16). Genes: folE2 (DJ019_06720, A0A328BLN5), folE (DJ019_07590, A0A328BM47), folE (DJ019_06290, A0A328BNJ3)
  GTP + H2O = 7,8-dihydroneopterin 3'-triphosphate + formate + H(+) [RHEA:17473]
